Pathway: One carbon pool by folate - Nocardioides pymetrozini R1-1
KEGG pathway npk00670
Organism: Nocardioides pymetrozini R1-1
Projected from a reference pathway through KEGG orthologs, so not all of it need apply to this organism.
Only part of this genome's gene assignments is listed here.
Class: Metabolism > Metabolism of cofactors and vitamins

[Reactions]
  L-Methionine => S-Adenosyl-L-methionine. Orthophosphate + Diphosphate + S-Adenosyl-L-methionine <=> ATP + L-Methionine + H2O (R00177, EC 2.5.1.6). Catalysed by S-adenosylmethionine synthetase: metK (ACJ5H2_11265).
  Tetrahydrofolate <=> 5,10-Methylenetetrahydrofolate. [Protein]-S8-aminomethyldihydrolipoyllysine + Tetrahydrofolate <=> Dihydrolipoylprotein + 5,10-Methylenetetrahydrofolate + Ammonia (R04125, EC 2.1.2.10). Catalysed by glycine cleavage system T protein (aminomethyltransferase): gcvT (ACJ5H2_09020), gcvT (ACJ5H2_12730).
  5,10-Methenyltetrahydrofolate => Folinic acid. Folinic acid <=> 5,10-Methenyltetrahydrofolate + H2O (R02300, EC 2.1.2.10). Catalysed by glycine cleavage system T protein (aminomethyltransferase): gcvT.
  10-Formyltetrahydrofolate => Tetrahydrofolate. 10-Formyltetrahydrofolate + H2O <=> Formate + Tetrahydrofolate (R00944, EC 3.5.1.10). Catalysed by formyltetrahydrofolate deformylase: purU (ACJ5H2_12450).

[Other genes on the map]
  lpdA (ACJ5H2_16000): dihydrolipoyl dehydrogenase [K00382; EC 1.8.1.4]
